Pathway: Methane metabolism - Methylophilus medardicus
KEGG pathway mmec00680
Organism: Methylophilus medardicus (Prokaryotes > Bacteria > Betaproteobacteria > Methylophilus)
The steps and any description are KEGG's general ones. This genome's genes are matched to them by orthology.
Only part of this genome's gene assignments is listed here.
Class: Metabolism > Energy metabolism

[Reactions]
  Formylmethanofuran => 5-Formyl-5,6,7,8-tetrahydromethanopterin. Formylmethanofuran + 5,6,7,8-Tetrahydromethanopterin <=> Methanofuran + 5-Formyl-5,6,7,8-tetrahydromethanopterin (R03390, EC 2.3.1.101). Catalysed by formylmethanofuran--tetrahydromethanopterin N-formyltransferase: fhcD (FIU01_05425).
  5-Formyl-5,6,7,8-tetrahydromethanopterin <=> 5,10-Methenyltetrahydromethanopterin. 5,10-Methenyltetrahydromethanopterin + H2O <=> 5-Formyl-5,6,7,8-tetrahydromethanopterin + H+ (R03464, EC 3.5.4.27). Catalysed by methenyltetrahydromethanopterin cyclohydrolase: FIU01_06580.
  Acetate <=> Acetyl-CoA. ATP + Acetate + CoA <=> AMP + Diphosphate + Acetyl-CoA (R00235, EC 6.2.1.1). Catalysed by acetyl-CoA synthetase: acs (FIU01_04480).
  D-Ribulose 5-phosphate + Formaldehyde <=> D-arabino-Hex-3-ulose 6-phosphate (R05338, EC 4.1.2.43). Catalysed by 3-hexulose-6-phosphate synthase: hxlA (FIU01_01510), hxlA (FIU01_05885).
  O-Phospho-L-serine => L-Serine. O-Phospho-L-serine + H2O <=> L-Serine + Orthophosphate (R00582, EC 3.1.3.3). Catalysed by phosphoserine phosphatase: serB (FIU01_03530).
  5,10-Methylenetetrahydromethanopterin => 5,10-Methenyltetrahydromethanopterin. 5,10-Methylenetetrahydromethanopterin + NADP+ <=> 5,10-Methenyltetrahydromethanopterin + NADPH (R08059, EC 1.5.1.-). Catalysed by methylene-tetrahydromethanopterin dehydrogenase: FIU01_06590.
  5,6,7,8-Tetrahydromethanopterin + Formaldehyde => 5,10-Methylenetetrahydromethanopterin. 5,6,7,8-Tetrahydromethanopterin + Formaldehyde <=> 5,10-Methylenetetrahydromethanopterin + H2O (R08058, EC 4.2.1.147). Catalysed by 5,6,7,8-tetrahydromethanopterin hydro-lyase: fae (FIU01_01230), fae (FIU01_06250), fae (FIU01_10530).

[Other genes on the map]
  FIU01_05220: VWA domain-containing protein [K16257]
